Organism: Paraburkholderia phytofirmans OLGA172. Proteins placed by automatic annotation (unreviewed entries).

Sub-pathway: sulfite from sulfate
Step 2 of 3: adenylyl-sulfate kinase (EC 2.7.1.25). Genes: cysC (AYM40_11535, A0A160FKG7), cysC (AYM40_03015, A0A160FP21)
  adenosine 5'-phosphosulfate + ATP = 3'-phosphoadenylyl sulfate + ADP + H(+) [RHEA:24152]

Pathway: hydrogen sulfide biosynthesis (sulfur metabolism) in Paraburkholderia phytofirmans OLGA172.
